A KEGG organism pathway
Organism: Actinoplanes ianthinogenes (Prokaryotes > Bacteria > Actinomycetota > Actinoplanes)
Derived from the reference map by orthology, which does not show that the pathway is active here.

Interactions and regulation (reference wiring, genes placed by orthology):
- Key: -> activation, -| inhibition, => induced expression, =| repressed expression, --- binding, -+- dissociation, ..> indirect effect, -/- lost interaction, ... state change.
- Aiant_08750 [cheA]/Aiant_29460 [cheA]/Aiant_37950 [cheA] -> cheY-3 group (cheY-3, cheY, Aiant_29440 [cheY], Aiant_29470 [cheY]); cheB_1 group (cheB_1, cheB3, cheB_2, Aiant_37920 [cheB]) (phosphorylation)
- cheB_1 group -> Aiant_04430 [mcp] group (Aiant_04430 [mcp], Aiant_07470 [mcp], Aiant_09130 [mcp], Aiant_12500 [mcp], Aiant_12970 [mcp], Aiant_13380 [mcp], Aiant_15790 [mcp], Aiant_20210 [mcp], Aiant_29430 [mcp], Aiant_29520 [mcp], Aiant_47400 [mcp], Aiant_63480 [mcp], Aiant_69770 [mcp], Aiant_70320 [mcp], Aiant_70830 [mcp], Aiant_70930 [mcp], Aiant_72480 [mcp], Aiant_75740 [mcp], Aiant_76100 [mcp], Aiant_77240 [mcp], Aiant_81200 [mcp], Aiant_89920 [mcp]) (demethylation, inhibition)
- Aiant_04430 [mcp] group -> the complex of cheW group (cheW, Aiant_08710 [cheW], Aiant_08730 [cheW], Aiant_29510 [cheW], Aiant_37940 [cheW]) + Aiant_08750 [cheA]/Aiant_29460 [cheA]/Aiant_37950 [cheA]
- cheY-3 group ..> the complex of Aiant_37790 [fliN] + fliM + Aiant_37660 [fliG]
- the complex of Aiant_37790 [fliN] + fliM + Aiant_37660 [fliG] ..> the complex of Aiant_37830 [motA] + motB
- Aiant_08720 [cheR]/Aiant_29480 [cheR]/Aiant_37910 [cheR] -> Aiant_04430 [mcp] group (methylation, inhibition)
- Aiant_37890 [cheX] -| cheY-3 group (dephosphorylation)
- Aiant_37790 [fliN] -| cheY-3 group (dephosphorylation)

Genes:
- Aiant_04430: chemotaxis protein [K03406]
- Aiant_07470: chemotaxis protein [K03406]
- Aiant_09130: hypothetical protein [K03406]
- Aiant_12500: hypothetical protein [K03406]
- Aiant_12970: hypothetical protein [K03406]
- Aiant_13380: hypothetical protein [K03406]
- Aiant_15790: hypothetical protein [K03406]
- Aiant_20210: hypothetical protein [K03406]
- Aiant_29430: hypothetical protein [K03406]
- Aiant_29520: chemotaxis protein [K03406]
- Aiant_47400: hypothetical protein [K03406]
- Aiant_63480: hypothetical protein [K03406]
- Aiant_69770: hypothetical protein [K03406]
- Aiant_70320: hypothetical protein [K03406]
- Aiant_70830: hypothetical protein [K03406]
- Aiant_70930: hypothetical protein [K03406]
- Aiant_72480: chemotaxis protein [K03406]
- Aiant_75740: hypothetical protein [K03406]
- Aiant_76100: hypothetical protein [K03406]
- Aiant_77240: chemotaxis protein [K03406]
- Aiant_81200: chemotaxis protein [K03406]
- Aiant_89920: hypothetical protein [K03406]
- Aiant_08750: hybrid sensor histidine kinase/response regulator [K03407; EC 2.7.13.3]
- Aiant_29460: chemotaxis protein CheA [K03407; EC 2.7.13.3]
- Aiant_37950: ATPase [K03407; EC 2.7.13.3]
- Aiant_08710: hypothetical protein [K03408]
- Aiant_08730: hypothetical protein [K03408]
- Aiant_29510: chemotaxis protein CheW [K03408]
- Aiant_37940: chemotaxis protein CheW [K03408]
- cheW (Aiant_66770): chemotaxis protein CheW [K03408]
- Aiant_29440: response regulator [K03413]
- Aiant_29470: response regulator [K03413]
- cheY-3 (Aiant_37880): response regulator [K03413]
- cheY (Aiant_37900): chemotaxis protein CheY [K03413]
- Aiant_37890: hypothetical protein [K03409]
- cheB_1 (Aiant_08760): chemotaxis response regulator protein-glutamate methylesterase [K03412; EC 3.1.1.61, 3.5.1.44]
- cheB3 (Aiant_29500): chemotaxis response regulator protein-glutamate methylesterase 3 [K03412; EC 3.1.1.61, 3.5.1.44]
- Aiant_37920: hypothetical protein [K03412; EC 3.1.1.61, 3.5.1.44]
- cheB_2 (Aiant_82060): chemotaxis protein CheB [K03412; EC 3.1.1.61, 3.5.1.44]
- Aiant_08720: protein-glutamate O-methyltransferase [K00575; EC 2.1.1.80]
- Aiant_29480: chemotaxis protein methyltransferase [K00575; EC 2.1.1.80]
- Aiant_37910: chemotaxis protein CheR [K00575; EC 2.1.1.80]
- Aiant_37660: flagellar motor switch protein FliG [K02410]
- fliM (Aiant_37800): flagellar motor switch protein FliM [K02416]
- Aiant_37790: hypothetical protein [K02417]
- Aiant_37830: motility protein A [K02556]
- motB (Aiant_37820): flagellar motor protein MotD [K02557]

This pathway is Bacterial chemotaxis - Actinoplanes ianthinogenes.
KEGG pathway aih02030
Class: Cellular Processes > Cell motility

Chemotaxis is the process by which cells sense chemical gradients in their environment and then move towards more favorable conditions. In chemotaxis, events at the receptors control autophosphorylation of the CheA histidine kinase, and the phosphohistidine is the substrate for the response regulator CheY, which catalyzes the transfer of the phosphoryl group to a conserved aspartate. The resulting CheY-P can interact with the switch mechanism in the motor. This interaction causes a change in behavior, such as in direction or speed of rotation of flagella.
